Metabolic network rhea_YERPE of Yersinia pestis: one group of reactions.

- Xaa-Pro dipeptidase: L-proline + an L-alpha-amino acid <=> Xaa-L-Pro dipeptide + H2O [generic compartment 1]. Genes: YPO3765

Group: Hydrolases: acting on peptide bonds (peptidases) (EC 3.4)
